Target: IL13RA2
Organism: Homo sapiens
Evidence: text mining, prediction, high-throughput screens or automatic expansion of pathway diagrams; not curated as such by hand
Identifier: Q14627
Protein name: Interleukin-13 receptor subunit alpha-2

Text-mined or predicted regulation:
- JUN (Transcription factor Jun) induces transcription of IL13RA2 [GEREDB; PMID 17287216]
- STAT6 (Signal transducer and activator of transcription 6) induces transcription of IL13RA2 [GEREDB; PMID 19587021]
- Transcription factors without a cited paper, each regulates transcription of IL13RA2: CCNT2, CEBPB, E2F6, EP300, GATA2, HDAC2, MAX, SPI1, TAL1, ZBTB7A [ENCODE-distal]; CEBPA, ESR1, FOXA1 [PAZAR, DoRothEA confidence D]; ETS1, POU2F1, TFAP2A [RegNetwork, TRED, DoRothEA confidence D]; STAT3 [ENCODE-proximal]